Solute transport > carrier-mediated transport > MFS superfamily > OCT family
Lonicera japonica, MapMan bin assignment (PLAZA 5.0)

Identifier: 24.2.2.3
Parent bin: Solute transport > carrier-mediated transport > MFS superfamily
Child terms with annotated genes: Solute transport > carrier-mediated transport > MFS superfamily > OCT family > nicotinate transporter (NiaP) (13); Solute transport > carrier-mediated transport > MFS superfamily > OCT family > organic cation transporter (OCT) (10)

Solute transport > carrier-mediated transport > MFS superfamily > OCT family > nicotinate transporter (NiaP) (13):
Lj5A772T62 Lj5A811G51 Lj5A811T54 Lj5A811T56 Lj5A811T57 Lj5A836G38 Lj5A836T54 Lj5A837G63 Lj5C777T8 Lj5C832G3 Lj5C832G9 Lj5C836T9 Lj6A29G60

Solute transport > carrier-mediated transport > MFS superfamily > OCT family > organic cation transporter (OCT) (10):
- Lj5C832G9
- Lj1A861T65
- Lj9C349T8
- Lj9C349T13
- Lj5A772T62
- Lj5C836T9
- Lj9P668T25
- Lj5C777T8
- Lj9P665T18
- Lj5C166T7
